Pathway: Phosphonate and phosphinate metabolism - Biomphalaria glabrata (bloodfluke planorb)
KEGG pathway bgt00440
Organism: Biomphalaria glabrata (bloodfluke planorb) (Eukaryotes > Animals > other Protostomes > Mollusks)
Projected from a reference pathway through KEGG orthologs, so not all of it need apply to this organism.
Class: Metabolism > Metabolism of other amino acids

Natural products containing carbon-phosphorous bonds, so-called C-P compounds, are derivatives of phosphonate and phosphinate with substitution of alkyl group for hydrogen of phosphorus-hydrogen bonds. C-P compounds have been found in many organisms, but only protists and bacteria, mostly Actinobacteria, have biosynthetic capacity. A common reaction in the biosynthetic pathway is C-P bond forming reaction from phosphoenolpyruvate (PEP) to phosphonopyruvate (PnPy) catalyzed by PEP phosphomutase. 2-Aminoethylphosphonate (AEP) is the most abundant C-P compound in the natural world. AEP derivatives include phosphonoprotein, phosphonoglycan, and phosphonolipid. Other known C-P compounds are bioactive substances used in medicine (antibiotics) and agriculture (herbicide) such as fosfomycin, FR-33289, rhizocticin, and bialaphos.

[Reactions]
Phosphoenolpyruvate <=> 3-Phosphonopyruvate (R00661, EC 5.4.2.9). Catalysed by phosphoenolpyruvate phosphomutase: 106079080.
2-Aminoethylphosphonate => CMP-2-aminoethylphosphonate. CTP + 2-Aminoethylphosphonate <=> Diphosphate + CMP-2-aminoethylphosphonate (R04247, EC 2.7.7.14). Catalysed by ethanolamine-phosphate cytidylyltransferase: 106057453.
CMP-2-aminoethylphosphonate => Diacylglyceryl-2-aminoethylphosphonate. CMP-2-aminoethylphosphonate + 1,2-Diacyl-sn-glycerol <=> CMP + Diacylglyceryl-2-aminoethylphosphonate (R04920, EC 2.7.8.1). Catalysed by ethanolaminephosphotransferase: 106060816; choline/ethanolamine phosphotransferase: 106078181.
N-Trimethyl-2-aminoethylphosphonate => CMP-N-trimethyl-2-aminoethylphosphonate. CTP + N-Trimethyl-2-aminoethylphosphonate <=> Diphosphate + CMP-N-trimethyl-2-aminoethylphosphonate (R02590, EC 2.7.7.15). Catalysed by choline-phosphate cytidylyltransferase: 106057743.
CMP-N-trimethyl-2-aminoethylphosphonate => Diacylglyceryl-N-trimethyl-2-aminoethylphosphonate. CMP-N-trimethyl-2-aminoethylphosphonate + 1,2-Diacyl-sn-glycerol <=> CMP + Diacylglyceryl-N-trimethyl-2-aminoethylphosphonate (R04922, EC 2.7.8.2). Catalysed by choline/ethanolamine phosphotransferase: 106078181.

[Compounds on the reference map, across all species]
Pyruvate; Acetate; Glycine; Formate; Phosphoenolpyruvate; Acetaldehyde; D-Ribose 5-phosphate; D-Ribose 1,5-bisphosphate; Methane; 3-Phosphonopyruvate; Phosphonoacetaldehyde; 2-Aminoethylphosphonate; L-Phosphinothricin; 2-Amino-3-phosphonopropanoate; CMP-2-aminoethylphosphonate; CMP-N-trimethyl-2-aminoethylphosphonate; Diacylglyceryl-2-aminoethylphosphonate; Diacylglyceryl-N-trimethyl-2-aminoethylphosphonate; Lipophosphonoglycan; (2-Amino-1-hydroxyethyl)phosphonate; N-Monomethyl-2-aminoethylphosphonate; N-Dimethyl-2-aminoethylphosphonate; Ceramide 2-aminoethylphosphonate; Phosphonoacetate; Ciliatocholate; 1-Carboxyvinyl carboxyphosphonate; 3-(Hydrohydroxyphosphoryl)pyruvate; 2-Hydroxyethylphosphonate; Hydroxymethylphosphonate; Phosphonoformate; Bialaphos; N-Trimethyl-2-aminoethylphosphonate; Rhizocticin B; 2-Oxo-4-phosphonobutanoate; FR 900098; Formylphosphonate; Rhizocticin A; Phosphonoformyl-CMP; 2-Phosphinomethylmalate; Deamino-alpha-keto-demethylphosphinothricin; N-Acetyldemethylphosphinothricin; N-Acetyldemethylphosphinothricin tripeptide; N-Acetylbialaphos; N-Acetylphosphinothricin; Rhizocticin C; Rhizocticin D; Demethylphosphinothricin; Methylphosphonate; alpha-D-Ribose 1-methylphosphonate 5-triphosphate; alpha-D-Ribose 1-methylphosphonate 5-phosphate; alpha-D-Ribose 1,2-cyclic phosphate 5-phosphate; D-Ribose 2,5-bisphosphate; 3-Phosphinomethylmalate; 2-Acetamidoethylphosphonate; N-Ethylacetamide; (R)-2-(Phosphonomethyl)malate; (1R)-(2-Amino-1-hydroxyethyl)phosphonate

[Related pathways]
Glycolysis / Gluconeogenesis; Pentose phosphate pathway; Glycine, serine and threonine metabolism
